IMP biosynthesis via de novo pathway in Brevundimonas mediterranea

Class: Purine metabolism. Proteins placed by automatic annotation (unreviewed entries).

Sub-pathway: IMP from 5-formamido-1-(5-phospho-D-ribosyl)imidazole-4-carboxamide
Step 1 of 1: IMP cyclohydrolase (EC 3.5.4.10); phosphoribosylaminoimidazolecarboxamide formyltransferase (EC 2.1.2.3). Genes: purH (BREV_BREV_02122, A0A7Z8Y494)
  IMP + H2O = 5-formamido-1-(5-phospho-D-ribosyl)imidazole-4-carboxamide [RHEA:18445]
  (6R)-10-formyltetrahydrofolate + 5-amino-1-(5-phospho-beta-D-ribosyl)imidazole-4-carboxamide = 5-formamido-1-(5-phospho-D-ribosyl)imidazole-4-carboxamide + (6S)-5,6,7,8-tetrahydrofolate [RHEA:22192]

Sub-pathway: N(1)-(5-phospho-D-ribosyl)glycinamide from 5-phospho-alpha-D-ribose 1-diphosphate
Step 1 of 2: amidophosphoribosyltransferase (EC 2.4.2.14). Genes: purF (BREV_BREV_01768, A0A6G7EDA6)
  5-phospho-beta-D-ribosylamine + L-glutamate + diphosphate = 5-phospho-alpha-D-ribose 1-diphosphate + L-glutamine + H2O [RHEA:14905]
Step 2 of 2: phosphoribosylamine--glycine ligase (EC 6.3.4.13). Genes: purD (BREV_BREV_00665, A0A7Z9C8D3)
  5-phospho-beta-D-ribosylamine + glycine + ATP = N(1)-(5-phospho-beta-D-ribosyl)glycinamide + ADP + phosphate + H(+) [RHEA:17453]

Sub-pathway: N(2)-formyl-N(1)-(5-phospho-D-ribosyl)glycinamide from N(1)-(5-phospho-D-ribosyl)glycinamide (10-formyl THF route)
Step 1 of 1: phosphoribosylglycinamide formyltransferase 1 (EC 2.1.2.2). Genes: purN (BREV_BREV_02030, A0A7Z8Y4K9)
  N(1)-(5-phospho-beta-D-ribosyl)glycinamide + (6R)-10-formyltetrahydrofolate = N(2)-formyl-N(1)-(5-phospho-beta-D-ribosyl)glycinamide + (6S)-5,6,7,8-tetrahydrofolate + H(+) [RHEA:15053]

Sub-pathway: 5-amino-1-(5-phospho-D-ribosyl)imidazole from N(2)-formyl-N(1)-(5-phospho-D-ribosyl)glycinamide
Step 1 of 2: phosphoribosylformylglycinamidine synthase (EC 6.3.5.3). Genes: purS (BREV_BREV_02091, A0A6G7EFF7), purL (BREV_BREV_02076, A0A7Z8Y524)
  N(2)-formyl-N(1)-(5-phospho-beta-D-ribosyl)glycinamide + L-glutamine + ATP + H2O = 2-formamido-N(1)-(5-O-phospho-beta-D-ribosyl)acetamidine + L-glutamate + ADP + phosphate + H(+) [RHEA:17129]
Step 1 of 2: phosphoribosylformylglycinamidine synthase (EC 6.3.5.3); glutaminase (EC 3.5.1.2). Genes: purQ (BREV_BREV_02086, A0A7Z9C790)
  N(2)-formyl-N(1)-(5-phospho-beta-D-ribosyl)glycinamide + L-glutamine + ATP + H2O = 2-formamido-N(1)-(5-O-phospho-beta-D-ribosyl)acetamidine + L-glutamate + ADP + phosphate + H(+) [RHEA:17129]
  L-glutamine + H2O = L-glutamate + NH4(+) [RHEA:15889]
Step 2 of 2: phosphoribosylformylglycinamidine cyclo-ligase (EC 6.3.3.1). Genes: purM (BREV_BREV_02028, A0A7Z8Y3Y1)
  2-formamido-N(1)-(5-O-phospho-beta-D-ribosyl)acetamidine + ATP = 5-amino-1-(5-phospho-beta-D-ribosyl)imidazole + ADP + phosphate + H(+) [RHEA:23032]

Sub-pathway: 5-amino-1-(5-phospho-D-ribosyl)imidazole-4-carboxylate from 5-amino-1-(5-phospho-D-ribosyl)imidazole (N5-CAIR route)
Step 1 of 2: 5-(carboxyamino)imidazole ribonucleotide synthase (EC 6.3.4.18). Genes: purK (BREV_BREV_00043, A0A7Z8Y2U3)
  5-amino-1-(5-phospho-beta-D-ribosyl)imidazole + hydrogencarbonate + ATP = 5-carboxyamino-1-(5-phospho-D-ribosyl)imidazole + ADP + phosphate + 2 H(+) [RHEA:19317]
Step 2 of 2: 5-(carboxyamino)imidazole ribonucleotide mutase (EC 5.4.99.18). Genes: purE (BREV_BREV_00044, A0A6G7EEN2)
  5-carboxyamino-1-(5-phospho-D-ribosyl)imidazole + H(+) = 5-amino-1-(5-phospho-D-ribosyl)imidazole-4-carboxylate [RHEA:13193]

Sub-pathway: 5-amino-1-(5-phospho-D-ribosyl)imidazole-4-carboxamide from 5-amino-1-(5-phospho-D-ribosyl)imidazole-4-carboxylate
Step 1 of 2: phosphoribosylaminoimidazolesuccinocarboxamide synthase (EC 6.3.2.6). Genes: purC (BREV_BREV_02092, A0A6G7EFI0)
  5-amino-1-(5-phospho-D-ribosyl)imidazole-4-carboxylate + L-aspartate + ATP = (2S)-2-[5-amino-1-(5-phospho-beta-D-ribosyl)imidazole-4-carboxamido]succinate + ADP + phosphate + 2 H(+) [RHEA:22628]
Step 2 of 2: adenylosuccinate lyase (EC 4.3.2.2). Genes: purB (BREV_BREV_02100, A0A7Z9C640)
  (2S)-2-[5-amino-1-(5-phospho-beta-D-ribosyl)imidazole-4-carboxamido]succinate = 5-amino-1-(5-phospho-beta-D-ribosyl)imidazole-4-carboxamide + fumarate [RHEA:23920]
  N(6)-(1,2-dicarboxyethyl)-AMP = fumarate + AMP [RHEA:16853]

Sub-pathway: formate from 10-formyl-5,6,7,8-tetrahydrofolate
Step 1 of 1: formyltetrahydrofolate deformylase (EC 3.5.1.10). Genes: purU (BREV_BREV_02096, A0A7Z8Y4K5)
  (6R)-10-formyltetrahydrofolate + H2O = (6S)-5,6,7,8-tetrahydrofolate + formate + H(+) [RHEA:19833]
